Organism: Acer truncatum
Source: MapMan bin assignment (PLAZA 5.0)

Genes assigned to this bin (4):
Atru.chr3.260, Atru.chr5.2597, Atru.chr8.373, Atru.chr9.458

MapMan bin: Multi-process regulation > phosphatidylinositol and inositol phosphate system > degradation > phosphoinositide 3-phosphatase (PTEN)
Identifier: 27.5.2.5
Parent bin: Multi-process regulation > phosphatidylinositol and inositol phosphate system > degradation
